A KEGG organism pathway
Organism: Vibrio syngnathi (Prokaryotes > Bacteria > other Gammaproteobacteria > Vibrio)
Genes are placed on KEGG's reference pathway by orthology. The organism may not use every step.

## Reactions
* Benzoyl phosphate => Benzoate. Benzoyl phosphate + H2O <=> Benzoate + Orthophosphate (R01421, EC 3.6.1.7). Catalysed by acylphosphatase: acyP (K08M4_15900).
* Phenol => 4-Hydroxybenzoate. 4-Hydroxybenzoate <=> Phenol + CO2 (R01238, EC 4.1.1.61). Catalysed by flavin prenyltransferase: K08M4_03440.

Name of this pathway: Aminobenzoate degradation - Vibrio syngnathi
KEGG pathway vsy00627
Class: Metabolism > Xenobiotics biodegradation and metabolism
